Pathway: RNA polymerase - Nitrosotalea devaniterrae
KEGG pathway ndv03020
Organism: Nitrosotalea devaniterrae (Prokaryotes > Archaea > Nitrososphaerota > Nitrosotalea)
Genes are placed on KEGG's reference pathway by orthology. The organism may not use every step.
Class: Genetic Information Processing > Transcription

Genes:
  rpoB (NDEV_0312): DNA-directed RNA polymerase subunit B [K13798; EC 2.7.7.6]
  NDEV_0313: DNA-directed RNA polymerase [K03041; EC 2.7.7.6]
  NDEV_0384: RNA polymerase insert [K03047; EC 2.7.7.6]
  NDEV_2087: conserved protein of unknown function [K03056; EC 2.7.7.6]
  rpoE (NDEV_1218): DNA-directed RNA polymerase subunit E' [K03049; EC 2.7.7.6]
  rpoH (NDEV_0311): DNA-directed RNA polymerase subunit H [K03053; EC 2.7.7.6]
  rpoN (NDEV_0285): DNA-directed RNA polymerase subunit N [K03058; EC 2.7.7.6]
  NDEV_1052: DNA-directed RNA polymerase subunit P (modular protein) [K03059; EC 2.7.7.6]
  NDEV_0792: RNA polymerase Rpb6 [K03014]
